Organism: Carica papaya
Source: MapMan bin assignment (PLAZA 5.0)

Genes assigned to this bin (1):
- Cpa.g.sc115.49

MapMan bin: Protein biosynthesis > ribosome biogenesis > rRNA biosynthesis > rRNA processing factor (RRP1)
Identifier: 17.1.1.5
Parent bin: Protein biosynthesis > ribosome biogenesis > rRNA biosynthesis
